# Sulfur relay system - Staphylococcus cohnii
KEGG pathway scoh04122
Organism: Staphylococcus cohnii (Prokaryotes > Bacteria > Bacilli > Staphylococcus)
The steps and any description are KEGG's general ones. This genome's genes are matched to them by orthology.
Only part of this genome's gene assignments is listed here.
Class: Genetic Information Processing > Folding, sorting and degradation

[Genes]
* BZ166_09815: tRNA 4-thiouridine(8) synthase ThiI [K03151; EC 2.8.1.4]
* BZ166_07620: molybdenum cofactor biosynthesis protein [K03638; EC 2.7.7.75]
